Streptococcus thermophilus CBC-S77: enzymatic reactions outside pathways, EC 6.4

Source: Streptococcus_thermophilus_CBC_S77_PGDB

Reactions:
- ATP + acetyl-CoA + hydrogencarbonate => ADP + phosphate + malonyl-CoA + H+ (EC 6.4.1.2; ACETYL-COA-CARBOXYLTRANSFER-RXN)
   enzyme: Acetyl-coenzyme A carboxylase carboxyl transferase subunit alpha, encoded by accA (NDNNOAAD_01143)
   enzyme: Acetyl-coenzyme A carboxylase carboxyl transferase subunit beta, encoded by accD (NDNNOAAD_01144)
   enzyme: Biotin carboxyl carrier protein of acetyl-CoA carboxylase, encoded by accB (NDNNOAAD_01147)
